2-deoxy-D-ribose 1-phosphate degradation in Thermoanaerobacterium aotearoense SCUT27

Class: Carbohydrate degradation. Proteins placed by automatic annotation (unreviewed entries).

Sub-pathway: D-glyceraldehyde 3-phosphate and acetaldehyde from 2-deoxy-alpha-D-ribose 1-phosphate
Step 2 of 2: deoxyribose-phosphate aldolase (EC 4.1.2.4). Genes: deoC (V518_0891, W9EAF4)
  2-deoxy-D-ribose 5-phosphate = D-glyceraldehyde 3-phosphate + acetaldehyde [RHEA:12821]
